Molybdopterin biosynthesis in Zobellella taiwanensis

Class: Cofactor biosynthesis. Proteins placed by automatic annotation (unreviewed entries).

Member: molybdopterin synthase (EC 2.8.1.12). Genes: C7I36_15515 (A0A2P7QHV5)
  2 [molybdopterin-synthase sulfur-carrier protein]-C-terminal-Gly-aminoethanethioate + cyclic pyranopterin phosphate + H2O = molybdopterin + 2 [molybdopterin-synthase sulfur-carrier protein]-C-terminal Gly-Gly + 2 H(+) [RHEA:26333]
Member: molybdopterin molybdotransferase (EC 2.10.1.1). Genes: C7I36_15525 (A0A2P7QHS9)
  adenylyl-molybdopterin + molybdate = Mo-molybdopterin + AMP + H(+) [RHEA:35047]
Member: GTP 3',8-cyclase (EC 4.1.99.22). Genes: moaA (C7I36_15460, A0A2P7QHU1)
  GTP + AH2 + S-adenosyl-L-methionine = (8S)-3',8-cyclo-7,8-dihydroguanosine 5'-triphosphate + 5'-deoxyadenosine + L-methionine + A + H(+) [RHEA:49576]
Member: cyclic pyranopterin monophosphate synthase (EC 4.6.1.17). Genes: moaC (C7I36_15505, A0A2P7QHR4)
  (8S)-3',8-cyclo-7,8-dihydroguanosine 5'-triphosphate = cyclic pyranopterin phosphate + diphosphate [RHEA:49580]
Other members. Genes: moaB (C7I36_15500, A0A2P7QHQ8)
